bile acid signaling pathway
Canis lupus familiaris, Rat Genome Database Pathway Ontology annotations

Bile acid binds to and activates several nuclear receptors such as the farnesoid X and liver X receptors as well as a cell surface G-protein- coupled receptor.

Identifier: PW:0001093
Parent terms: is a transcription factor mediated signaling pathway; is a lipid signaling pathway; is a transcription pathway via transcription factor mediated signaling
Evidence codes: ISO sequence orthology

Genes annotated directly (3):
- CYP27A1 (cytochrome P450 family 27 subfamily A member 1): ISO PMID:28774887
- NR1H4 (nuclear receptor subfamily 1 group H member 4): ISO PMID:28774887
- CYP7A1 (cytochrome P450 family 7 subfamily A member 1): ISO PMID:28774887
